Organism: SAR92 clade bacterium H455, genome GCA_024802545.1 (Gammaproteobacteria); 2 of 3 orthologous groups of one pathway present.

- SrkA, Homoserine kinase (COG2334; EC 2.7.1.39): NYF23_01445 (UVW35285.1, 330 aa)
- ThrC, Threonine synthase (COG0498; EC 4.2.3.1): NYF23_05035 (UVW35974.1, 465 aa)
Not found in this genome: ThrB (COG0083)

Pathway or system: Threonine biosynthesis.
